# Pantothenate and CoA biosynthesis - Clostridium isatidis
KEGG pathway cia00770
Organism: Clostridium isatidis (Prokaryotes > Bacteria > Clostridia > Clostridium)
Genes are placed on KEGG's reference pathway by orthology. The organism may not use every step.
Class: Metabolism > Metabolism of cofactors and vitamins

## Coenzyme A biosynthesis, pantothenate => CoA (module M00120, complete in this genome)
1) Pantothenate => D-4'-Phosphopantothenate. ATP + Pantothenate <=> ADP + D-4'-Phosphopantothenate (R03018, EC 2.7.1.33). Catalysed by type III pantothenate kinase: BEN51_00880.
2) D-4'-Phosphopantothenate => (R)-4'-Phosphopantothenoyl-L-cysteine. CTP + D-4'-Phosphopantothenate + L-Cysteine <=> CMP + Diphosphate + (R)-4'-Phosphopantothenoyl-L-cysteine (R04231, EC 6.3.2.5). Catalysed by phosphopantothenoylcysteine decarboxylase / phosphopantothenate---cysteine ligase: BEN51_05650.
3) (R)-4'-Phosphopantothenoyl-L-cysteine => Pantetheine 4'-phosphate. (R)-4'-Phosphopantothenoyl-L-cysteine <=> Pantetheine 4'-phosphate + CO2 (R03269, EC 4.1.1.36). Catalysed by phosphopantothenoylcysteine decarboxylase / phosphopantothenate---cysteine ligase: BEN51_05650.
4) Pantetheine 4'-phosphate <=> Dephospho-CoA. ATP + Pantetheine 4'-phosphate <=> Diphosphate + Dephospho-CoA (R03035, EC 2.7.7.3). Catalysed by pantetheine-phosphate adenylyltransferase: BEN51_05570.
5) Dephospho-CoA => CoA. ATP + Dephospho-CoA <=> ADP + CoA (R00130, EC 2.7.1.24). Catalysed by dephospho-CoA kinase: BEN51_03120.

## Further reactions
* 2-Dehydropantoate <=> (R)-Pantoate. (R)-Pantoate + NADP+ <=> 2-Dehydropantoate + NADPH + H+ (R02472, EC 1.1.1.169). Catalysed by 2-dehydropantoate 2-reductase: BEN51_04805, BEN51_12345.
* L-Valine <=> 3-Methyl-2-oxobutanoic acid. L-Valine + 2-Oxoglutarate <=> 3-Methyl-2-oxobutanoic acid + L-Glutamate (R01214, EC 2.6.1.42). Catalysed by branched-chain amino acid aminotransferase: BEN51_06500, BEN51_12260.
* CoA + Apo-[acyl-carrier protein] => Acyl-carrier protein + Adenosine 3',5'-bisphosphate. CoA + Apo-[acyl-carrier protein] <=> Adenosine 3',5'-bisphosphate + Acyl-carrier protein (R01625, EC 2.7.8.7). Catalysed by holo-[acyl-carrier protein] synthase: BEN51_12635.
* Pyruvate => (S)-2-Acetolactate. (S)-2-Acetolactate + CO2 <=> 2 Pyruvate (R00226, EC 2.2.1.6). Catalysed by acetolactate synthase I/II/III large subunit: BEN51_01520, BEN51_13310; acetolactate synthase I/III small subunit: BEN51_01490.
* (S)-2-Acetolactate => (R)-2,3-Dihydroxy-3-methylbutanoate. (R)-2,3-Dihydroxy-3-methylbutanoate + NADP+ <=> (S)-2-Acetolactate + NADPH + H+ (R04439, EC 1.1.1.86). Catalysed by ketol-acid reductoisomerase: BEN51_01525.
* (R)-2,3-Dihydroxy-3-methylbutanoate => 3-Methyl-2-oxobutanoic acid. (R)-2,3-Dihydroxy-3-methylbutanoate <=> 3-Methyl-2-oxobutanoic acid + H2O (R04441, EC 4.2.1.9). Catalysed by dihydroxy-acid dehydratase: BEN51_01515, BEN51_07130, BEN51_13175.
* Pantetheine => Pantetheine 4'-phosphate. ATP + Pantetheine <=> ADP + Pantetheine 4'-phosphate (R02971, EC 2.7.1.33). Catalysed by type III pantothenate kinase: BEN51_00880.
* N-((R)-Pantothenoyl)-L-cysteine => (R)-4'-Phosphopantothenoyl-L-cysteine. ATP + N-((R)-Pantothenoyl)-L-cysteine <=> ADP + (R)-4'-Phosphopantothenoyl-L-cysteine (R04391, EC 2.7.1.33). Catalysed by type III pantothenate kinase: BEN51_00880.

## Modules complete in this genome
* Valine/isoleucine biosynthesis, pyruvate => valine / 2-oxobutanoate => isoleucine (M00019)
* Coenzyme A biosynthesis, pantothenate => CoA (M00120)
